Organism: Meiothermus luteus. Proteins placed by automatic annotation (unreviewed entries).

Sub-pathway: L-homoserine from L-aspartate
Step 1 of 3: aspartate kinase (EC 2.7.2.4). Genes: ask (Mlute_02683, A0A399EFK0)
  L-aspartate + ATP = 4-phospho-L-aspartate + ADP [RHEA:23776]
Step 2 of 3: aspartate-semialdehyde dehydrogenase (EC 1.2.1.11). Genes: asd (Mlute_00664, A0A399EXF2)
  L-aspartate 4-semialdehyde + phosphate + NADP(+) = 4-phospho-L-aspartate + NADPH + H(+) [RHEA:24284]

Sub-pathway: L-methionine from L-homocysteine (MetE route)
Step 1 of 1: 5-methyltetrahydropteroyltriglutamate--homocysteine S-methyltransferase (EC 2.1.1.14). Genes: metE (Mlute_00565, A0A399EVM0)
  5-methyltetrahydropteroyltri-L-glutamate + L-homocysteine = tetrahydropteroyltri-L-glutamate + L-methionine [RHEA:21196]

Sub-pathway: L-methionine from L-homocysteine (MetH route)
Step 1 of 1: methionine synthase (EC 2.1.1.13). Genes: metH (Mlute_00289, A0A399F0D4)
  (6S)-5-methyl-5,6,7,8-tetrahydrofolate + L-homocysteine = (6S)-5,6,7,8-tetrahydrofolate + L-methionine [RHEA:11172]

Sub-pathway: O-acetyl-L-homoserine from L-homoserine
Step 1 of 1: homoserine O-acetyltransferase (EC 2.3.1.31). Genes: metX (Mlute_02450, A0A399EJP3)
  L-homoserine + acetyl-CoA = O-acetyl-L-homoserine + CoA [RHEA:13701]

Not placed at a step:
Other members. Genes: hom (Mlute_01607, A0A399EKL7)

Pathway: L-methionine biosynthesis via de novo pathway (amino-acid biosynthesis) in Meiothermus luteus.
